A KEGG organism pathway
Organism: Staphylococcus kloosii (Prokaryotes > Bacteria > Bacilli > Staphylococcus)
Derived from the reference map by orthology, which does not show that the pathway is active here.

Reaction sequence 1 (genes listed for only part of it):
(1) L-Aspartate => 4-Phospho-L-aspartate. ATP + L-Aspartate <=> ADP + 4-Phospho-L-aspartate (R00480, EC 2.7.2.4). Catalysed by aspartate kinase: C7J89_08870, C7J89_09185.
(2) 4-Phospho-L-aspartate => L-Aspartate 4-semialdehyde. L-Aspartate 4-semialdehyde + Orthophosphate + NADP+ <=> 4-Phospho-L-aspartate + NADPH + H+ (R02291, EC 1.2.1.11). Catalysed by aspartate-semialdehyde dehydrogenase: C7J89_08865.
(3) L-Aspartate 4-semialdehyde <=> L-Homoserine. L-Homoserine + NAD+ <=> L-Aspartate 4-semialdehyde + NADH + H+ (R01773, EC 1.1.1.3). Catalysed by homoserine dehydrogenase: C7J89_09180. Alternatively: L-Homoserine + NADP+ <=> L-Aspartate 4-semialdehyde + NADPH + H+ (R01775, EC 1.1.1.3). Catalysed by homoserine dehydrogenase: C7J89_09180.
(4) L-Homoserine <=> O-Succinyl-L-homoserine. Succinyl-CoA + L-Homoserine <=> CoA + O-Succinyl-L-homoserine (R01777, EC 2.3.1.46). Catalysed by homoserine O-acetyltransferase/O-succinyltransferase: C7J89_01530.
(5) O-Succinyl-L-homoserine => L-Cystathionine. O-Succinyl-L-homoserine + L-Cysteine <=> L-Cystathionine + Succinate (R03260, EC 2.5.1.48). Catalysed by cystathionine gamma-synthase: C7J89_01235.
(6) From the product of step 3: L-Homoserine => O-Phospho-L-homoserine. ATP + L-Homoserine <=> ADP + O-Phospho-L-homoserine (R01771, EC 2.7.1.39). Catalysed by homoserine kinase: C7J89_09170.
(7) O-Phospho-L-homoserine => L-Cystathionine. Reaction R13363. No gene is listed for this step.
(8) L-Cystathionine => L-Homocysteine. L-Cystathionine + H2O <=> L-Homocysteine + Ammonia + Pyruvate (R01286, EC 4.4.1.13). Catalysed by cysteine-S-conjugate beta-lyase: C7J89_01240.
(9) L-Homocysteine => L-Methionine. 5-Methyltetrahydrofolate + L-Homocysteine <=> Tetrahydrofolate + L-Methionine (R00946, EC 2.1.1.13). Catalysed by methionine synthase / methylenetetrahydrofolate reductase (NADH): C7J89_01245. Alternatively: 5-Methyltetrahydropteroyltri-L-glutamate + L-Homocysteine <=> Tetrahydropteroyltri-L-glutamate + L-Methionine (R04405, EC 2.1.1.14). Catalysed by 5-methyltetrahydropteroyltriglutamate--homocysteine methyltransferase: metE (C7J89_01250).

Reaction sequence 2:
(1) L-Serine <=> O-Acetyl-L-serine. L-Serine + Acetyl-CoA <=> O-Acetyl-L-serine + CoA (R00586, EC 2.3.1.30). Catalysed by serine O-acetyltransferase: cysE (C7J89_13015).
(2) O-Acetyl-L-serine + Hydrogen sulfide => L-Cysteine. O-Acetyl-L-serine + Hydrogen sulfide <=> L-Cysteine + Acetate (R00897, EC 2.5.1.47). Catalysed by cysteine synthase: cysK (C7J89_00085).

Reaction sequence 3 (genes listed for only part of it):
(1) L-Methionine => S-Adenosyl-L-methionine. Orthophosphate + Diphosphate + S-Adenosyl-L-methionine <=> ATP + L-Methionine + H2O (R00177, EC 2.5.1.6). Catalysed by S-adenosylmethionine synthetase: C7J89_07000.
(2) S-Adenosyl-L-methionine => S-Adenosyl-L-homocysteine. Reaction R10404. No gene is listed for this step.
(3) S-Adenosyl-L-homocysteine => S-Ribosyl-L-homocysteine. S-Adenosyl-L-homocysteine + H2O <=> S-Ribosyl-L-homocysteine + Adenine (R00194, EC 3.2.2.9). Catalysed by adenosylhomocysteine nucleosidase: C7J89_07885.
(4) S-Ribosyl-L-homocysteine => L-Homocysteine. S-Ribosyl-L-homocysteine <=> (S)-4,5-Dihydroxypentane-2,3-dione + L-Homocysteine (R01291, EC 4.4.1.21). Catalysed by S-ribosylhomocysteine lyase: C7J89_05300.
(5) L-Homocysteine => L-Cystathionine. Reaction R10305. No gene is listed for this step.
(6) L-Cystathionine <=> L-Cysteine. L-Cystathionine + H2O <=> L-Cysteine + Ammonia + 2-Oxobutanoate (R01001, EC 4.4.1.1). Catalysed by cystathionine gamma-lyase / homocysteine desulfhydrase: C7J89_03245.

Further reactions:
* 5'-Methylthioadenosine => 5-Methylthio-D-ribose. 5'-Methylthioadenosine + H2O <=> Adenine + 5-Methylthio-D-ribose (R01401, EC 3.2.2.9). Catalysed by adenosylhomocysteine nucleosidase: C7J89_07885.
* 5'-Methylthioadenosine => S-Methyl-5-thio-D-ribose 1-phosphate. 5'-Methylthioadenosine + Orthophosphate <=> Adenine + S-Methyl-5-thio-D-ribose 1-phosphate (R01402, EC 2.4.2.28). Catalysed by purine-nucleoside/S-methyl-5'-thioadenosine phosphorylase / adenosine deaminase: pgeF (C7J89_09900).
* 4-Methylthio-2-oxobutanoic acid <=> L-Methionine. L-Glutamine + 4-Methylthio-2-oxobutanoic acid <=> 2-Oxoglutaramate + L-Methionine (R12507, EC 2.6.1.117). Catalysed by L-glutamine---4-(methylsulfanyl)-2-oxobutanoate aminotransferase: C7J89_03405.
* S-Adenosyl-L-methionine => S-Adenosyl-L-homocysteine. S-Adenosyl-L-methionine + DNA cytosine <=> S-Adenosyl-L-homocysteine + 5-Methylcytosine in DNA (R04858, EC 2.1.1.37). Catalysed by DNA (cytosine-5)-methyltransferase 1: C7J89_13125, C7J89_13130.
* Methanethiol => L-Methionine. O-Acetyl-L-homoserine + Methanethiol <=> L-Methionine + Acetate (R00651, EC 2.5.1.49). Catalysed by O-acetylhomoserine (thiol)-lyase: C7J89_03240.
* L-Homocysteine => L-Methionine. S-Methyl-L-methionine + L-Homocysteine <=> 2 L-Methionine (R11063, EC 2.1.1.10). Catalysed by homocysteine S-methyltransferase: C7J89_01835.
* L-Homoserine => O-Acetyl-L-homoserine. Acetyl-CoA + L-Homoserine <=> CoA + O-Acetyl-L-homoserine (R01776, EC 2.3.1.31). Catalysed by homoserine O-acetyltransferase/O-succinyltransferase: C7J89_01530.
* O-Acetyl-L-homoserine => L-Homocysteine. O-Acetyl-L-homoserine + Hydrogen sulfide <=> L-Homocysteine + Acetate (R01287, EC 2.5.1.49). Catalysed by O-acetylhomoserine (thiol)-lyase: C7J89_03240.
* O-Acetyl-L-homoserine => L-Homocysteine. O-Acetyl-L-homoserine + Thiosulfate + Thioredoxin + H+ <=> L-Homocysteine + Sulfite + Thioredoxin disulfide + Acetate (R02026). Catalysed by cystathionine gamma-synthase: C7J89_01235; O-acetylhomoserine (thiol)-lyase: C7J89_03240.
* O-Acetyl-L-homoserine => L-Cystathionine. O-Acetyl-L-homoserine + L-Cysteine <=> L-Cystathionine + Acetate (R03217, EC 2.5.1.48). Catalysed by cystathionine gamma-synthase: C7J89_01235.
* O-Succinyl-L-homoserine => 2-Oxobutanoate. O-Succinyl-L-homoserine + H2O <=> 2-Oxobutanoate + Succinate + Ammonia (R00999, EC 2.5.1.48). Catalysed by cystathionine gamma-synthase: C7J89_01235.
* 2-Oxobutanoate <=> (S)-2-Aminobutanoate. (S)-2-Aminobutanoate + 2-Oxoglutarate <=> 2-Oxobutanoate + L-Glutamate (R10991, EC 2.6.1.42). Catalysed by branched-chain amino acid aminotransferase: C7J89_12670.
* O-Succinyl-L-homoserine => L-Homocysteine. O-Succinyl-L-homoserine + Hydrogen sulfide <=> L-Homocysteine + Succinate (R01288, EC 2.5.1.48). Catalysed by cystathionine gamma-synthase: C7J89_01235.
* L-Cysteine <=> Pyruvate. L-Cysteine + H2O <=> Hydrogen sulfide + Pyruvate + Ammonia (R00782, EC 4.4.1.1, 4.4.1.13). Catalysed by cysteine-S-conjugate beta-lyase: C7J89_01240; cystathionine gamma-lyase / homocysteine desulfhydrase: C7J89_03245.
* Mercaptopyruvate => 3-Mercaptolactate. 3-Mercaptolactate + NAD+ <=> Mercaptopyruvate + NADH + H+ (R03104, EC 1.1.1.27). Catalysed by L-lactate dehydrogenase: C7J89_07105, C7J89_12565.
* L-Cystine => Thiocysteine. L-Cystine + H2O <=> Pyruvate + Ammonia + Thiocysteine (R02408, EC 4.4.1.1, 4.4.1.13). Catalysed by cysteine-S-conjugate beta-lyase: C7J89_01240; cystathionine gamma-lyase / homocysteine desulfhydrase: C7J89_03245.
* L-Serine => Dehydroalanine. L-Serine <=> Dehydroalanine + H2O (R00590, EC 4.3.1.17). Catalysed by L-serine dehydratase: sdaAA (C7J89_09695), sdaAB (C7J89_09700).
* 3-Phosphonooxypyruvate <=> 3-Phospho-D-glycerate. 3-Phospho-D-glycerate + NAD+ <=> 3-Phosphonooxypyruvate + NADH + H+ (R01513, EC 1.1.1.95). Catalysed by D-3-phosphoglycerate dehydrogenase / 2-oxoglutarate reductase: C7J89_07290.
* O-Phospho-L-serine => L-Cysteine. O-Phospho-L-serine + Hydrogen sulfide <=> L-Cysteine + Orthophosphate (R07274, EC 2.5.1.47). Catalysed by cysteine synthase: cysK.
* L-Methionine S-oxide => L-Methionine. L-Methionine + Thioredoxin disulfide + H2O <=> L-Methionine S-oxide + Thioredoxin (R02025, EC 1.8.4.14). Catalysed by L-methionine (R)-S-oxide reductase: C7J89_07325.
* (2R)-3-Sulfolactate <=> 3-Sulfopyruvate. (2R)-3-Sulfolactate + NAD+ <=> 3-Sulfopyruvate + NADH + H+ (R07136, EC 1.1.1.37). Catalysed by malate dehydrogenase: mdh (C7J89_02220).

The pathway described above: Cysteine and methionine metabolism - Staphylococcus kloosii
KEGG pathway skl00270
Class: Metabolism > Amino acid metabolism

Cysteine and methionine are sulfur-containing amino acids. Cysteine is synthesized from serine through different pathways in different organism groups. In bacteria and plants, cysteine is converted from serine (via acetylserine) by transfer of hydrogen sulfide. In animals, methionine-derived homocysteine is used as sulfur source and its condensation product with serine (cystathionine) is converted to cysteine. Cysteine is metabolized to pyruvate in multiple routes. Methionine is an essential amino acid, which animals cannot synthesize. In bacteria and plants, methionine is synthesized from aspartate. S-Adenosylmethionine (SAM), synthesized from methionine and ATP, is a methyl group donor in many important transfer reactions including DNA methylation for regulation of gene expression. SAM may also be used to regenerate methionine in the methionine salvage pathway.

Modules complete in this genome:
* Cysteine biosynthesis, serine => cysteine (M00021)
* Methionine biosynthesis, aspartate => homoserine => methionine (M00017)
